Organism: Halogeometricum pallidum JCM 14848. Proteins placed by automatic annotation (unreviewed entries).

Sub-pathway: heme O from protoheme
Step 1 of 1: heme o synthase (EC 2.5.1.141). Genes: ctaB (C474_19264, M0CTK0)
  heme b + (2E,6E)-farnesyl diphosphate + H2O = Fe(II)-heme o + diphosphate [RHEA:28070]

Pathway: heme O biosynthesis (porphyrin-containing compound metabolism) in Halogeometricum pallidum JCM 14848.
